Organism: [Brevibacterium] flavum. Proteins placed by automatic annotation (unreviewed entries).

Member: thymidylate synthase (EC 2.1.1.45). Genes: thyA (YH66_04550, A0A0F6Z5R1)
  dUMP + (6R)-5,10-methylene-5,6,7,8-tetrahydrofolate = 7,8-dihydrofolate + dTMP [RHEA:12104]
Member: thymidylate synthase (FAD) (EC 2.1.1.148). Genes: thyX (YH66_09220, A0A0F6SRC4)
  dUMP + (6R)-5,10-methylene-5,6,7,8-tetrahydrofolate + NADPH + H(+) = dTMP + (6S)-5,6,7,8-tetrahydrofolate + NADP(+) [RHEA:29043]

Pathway: dTTP biosynthesis (pyrimidine metabolism) in [Brevibacterium] flavum.
